# Nucleotide metabolism > purines > ribonucleotide (RN) anabolism > adenylosuccinate synthase

Organism: Actinidia chinensis
Source: MapMan bin assignment (PLAZA 5.0)

Genes assigned to this bin (1):
- Actinidia03245

Identifier: 6.1.1.10
Parent bin: Nucleotide metabolism > purines > ribonucleotide (RN) anabolism
